Metabolic network rhea_LACPL of Lactiplantibacillus plantarum (strain ATCC BAA-793 / NCIMB 8826 / WCFS1) (Lactobacillus plantarum): one group of reactions.

- pyridinium-3,5-bisthiocarboxylic acid mononucleotide nickel chelatase: Ni(II)-pyridinium-3,5-bisthiocarboxylate mononucleotide <=> pyridinium-3,5-bisthiocarboxylate mononucleotide + Ni(2+) [generic compartment 1]. Genes: larC
- coproporphyrin ferrochelatase: Fe-coproporphyrin III + 2 H(+) <=> Fe(2+) + coproporphyrin III [generic compartment 1]. Genes: cpfC

Group: Lyases: other lyases (EC 4.99)
